A KEGG organism pathway
Organism: Corynebacterium genitalium (Prokaryotes > Bacteria > Actinomycetota > Corynebacterium)
The steps and any description are KEGG's general ones. This genome's genes are matched to them by orthology.

## Reactions
* Dolichyl phosphate D-mannose + [Protein]-L-serine <=> Dolichyl phosphate + G13027 (R07620, EC 2.4.1.109). Catalysed by dolichyl-phosphate-mannose-protein mannosyltransferase: KBP53_03695.

The pathway described above: Other types of O-glycan biosynthesis - Corynebacterium genitalium
KEGG pathway cgp00514
Class: Metabolism > Glycan biosynthesis and metabolism

O-linked glycosylation is the attachment of monosaccharides to the hydroxyl groups of amino acids, mostly serine and threonine, and is found in eukaryotes, archaea and bacteria. O-glycans exhibit diverse types of modifications where the innermost monosaccharide is N-acetylgalactosamine (map00512), mannose in mammals (map00515), and others (this map) including N-acetylglucosamine, fucose, glucose, galactose, mannose in yeast and arabinose in plants.
